Mismatch repair - Plasmodium berghei
KEGG pathway pbe03430
Organism: Plasmodium berghei (Eukaryotes > Protists > Alveolates > Apicomplexans)
Derived from the reference map by orthology, which does not show that the pathway is active here.
Class: Genetic Information Processing > Replication and repair

[Genes]
PBANKA_1113800 (55150500): ATP-dependent DNA helicase UvrD, putative [K03657; EC 5.6.2.4]
PBANKA_1108400 (55150446): single-stranded DNA-binding protein, putative [K03111]
PBANKA_0210400 (55147859): DNA mismatch repair protein PMS1, putative [K10858]
PBANKA_0930200 (55149757): DNA mismatch repair protein MLH, putative [K08734]
PBANKA_1105100 (55150413): DNA mismatch repair protein MSH6, putative [K08737]
PBANKA_0804300 (55149107): DNA mismatch repair protein MSH2 [K08735]
PBANKA_1017100 (55150091): DNA mismatch repair protein MSH2, putative [K08735]
PBANKA_0316000 (55148085): replication factor C subunit 1, putative [K10754]
PBANKA_0314700 (55148069): replication factor C subunit 2, putative [K10755]
PBANKA_1455100 (55152592): replication factor C subunit 4, putative [K10755]
PBANKA_0936500 (55149820): replication factor C subunit 5, putative [K10756]
PBANKA_1326800 (55151609): replication factor C subunit 3, putative [K10756]
PBANKA_1137900 (55150745): proliferating cell nuclear antigen 1, putative [K04802]
PBANKA_1441400 (55152453): proliferating cell nuclear antigen 2 [K04802]
PBANKA_0622500 (55148798): exonuclease I, putative [K10746; EC 3.1.-.-]
PBANKA_1007200 (55149991): replication protein A1, large subunit, putative [K07466]
PBANKA_1306000 (55151401): replication factor A protein 3, putative [K10740]
PBANKA_0501300 (55148316): DNA polymerase delta catalytic subunit, putative [K02327; EC 2.7.7.7]
PBANKA_0406300 (55148175): DNA polymerase delta small subunit, putative [K02328]
PBANKA_1402600 (55152055): DNA ligase I, putative [K10747; EC 6.5.1.1, 6.5.1.6, 6.5.1.7]
